XMP biosynthesis via de novo pathway in Haloarcula salinisoli

Class: Purine metabolism. Proteins placed by automatic annotation (unreviewed entries).

Sub-pathway: XMP from IMP
Step 1 of 1: IMP dehydrogenase (EC 1.1.1.205). Genes: guaB (EGD98_06820, A0A8J7YDD8)
  IMP + NAD(+) + H2O = XMP + NADH + H(+) [RHEA:11708]
